Purine salvage in archaeon GW2011 AR20

Genome GCA_000830315.1 (Other_Archaea); 1 of 5 orthologous groups present.

- Hpt1, Hypoxanthine phosphoribosyltransferase (COG2236; EC  2.4.2.8;EC 2.4.2.22): QT11_C0001G0063 (AJF62221.1, 185 aa)
  IMP + diphosphate = hypoxanthine + 5-phospho-alpha-D-ribose 1-diphosphate; XMP + diphosphate = xanthine + 5-phospho-alpha-D-ribose 1-diphosphate
Not found in this genome: DeoD (COG0813), XapA (COG0005), Apt (COG0503), HptA (COG0634)
